A KEGG organism pathway
Organism: Epilithonimonas zeae (Prokaryotes > Bacteria > Bacteroidota > Epilithonimonas)
Genes are placed on KEGG's reference pathway by orthology. The organism may not use every step.

## Reactions
* 2-Oxo-3-hydroxy-4-phosphobutanoate <=> O-Phospho-4-hydroxy-L-threonine. O-Phospho-4-hydroxy-L-threonine + 2-Oxoglutarate <=> 2-Oxo-3-hydroxy-4-phosphobutanoate + L-Glutamate (R05085, EC 2.6.1.52). Catalysed by phosphoserine aminotransferase: serC (KI430_03750).
* 3-Amino-2-oxopropyl phosphate => Pyridoxine phosphate. 3-Amino-2-oxopropyl phosphate + 1-Deoxy-D-xylulose 5-phosphate <=> Pyridoxine phosphate + Orthophosphate + 2 H2O (R05838, EC 2.6.99.2). Catalysed by pyridoxine 5-phosphate synthase: KI430_05450.
* Pyridoxine phosphate => Pyridoxal phosphate. Pyridoxine phosphate + Oxygen <=> Hydrogen peroxide + Pyridoxal phosphate (R00278, EC 1.4.3.5). Catalysed by pyridoxamine 5'-phosphate oxidase: pdxH (KI430_16060).
* O-Phospho-4-hydroxy-L-threonine => 4-Hydroxy-L-threonine. O-Phospho-4-hydroxy-L-threonine + H2O <=> 4-Hydroxy-L-threonine + Orthophosphate (R05086, EC 4.2.3.1). Catalysed by threonine synthase: thrC (KI430_00850).
* Pyridoxine <=> Pyridoxal. Pyridoxine + Oxygen <=> Pyridoxal + Hydrogen peroxide (R01711, EC 1.4.3.5). Catalysed by pyridoxamine 5'-phosphate oxidase: pdxH.
* Pyridoxamine phosphate => Pyridoxal phosphate. Pyridoxamine phosphate + H2O + Oxygen <=> Pyridoxal phosphate + Ammonia + Hydrogen peroxide (R00277, EC 1.4.3.5). Catalysed by pyridoxamine 5'-phosphate oxidase: pdxH.
* Pyridoxamine <=> Pyridoxal. Pyridoxamine + H2O + Oxygen <=> Pyridoxal + Ammonia + Hydrogen peroxide (R01710, EC 1.4.3.5). Catalysed by pyridoxamine 5'-phosphate oxidase: pdxH.

The pathway described above: Vitamin B6 metabolism - Epilithonimonas zeae
KEGG pathway eze00750
Class: Metabolism > Metabolism of cofactors and vitamins
